Organism: Oryza sativa ssp. japonica
Source: MapMan bin assignment (PLAZA 5.0)

Genes assigned to this bin (14):
LOC107278120, LOC107278414, LOC107278723, LOC4328193, LOC4331332, LOC4334610, LOC4341735, LOC4346035, LOC4349289, LOC4349625, LOC4351349, LOC4352576, LOC9270895, OSJNBb0097F01.17

MapMan bin: Cell cycle organisation > cell cycle control > cyclin-dependent regulation > cyclin-dependent protein kinase inhibitor activities > inhibitor (SIM)
Identifier: 13.1.1.3.2
Parent bin: Cell cycle organisation > cell cycle control > cyclin-dependent regulation > cyclin-dependent protein kinase inhibitor activities
